# Novobiocin biosynthesis - Sulfuritalea hydrogenivorans
KEGG pathway shd00401
Organism: Sulfuritalea hydrogenivorans (Prokaryotes > Bacteria > Betaproteobacteria > Sulfuritalea)
Genes are placed on KEGG's reference pathway by orthology. The organism may not use every step.
Class: Metabolism > Biosynthesis of other secondary metabolites

Reactions
L-Tyrosine <=> 3-(4-Hydroxyphenyl)pyruvate. L-Tyrosine + 2-Oxoglutarate <=> 3-(4-Hydroxyphenyl)pyruvate + L-Glutamate (R00734, EC 2.6.1.57, 2.6.1.9). Catalysed by histidinol-phosphate aminotransferase: SUTH_01990, SUTH_02843; aromatic-amino-acid transaminase: SUTH_01706.
Prephenate => 3-(4-Hydroxyphenyl)pyruvate. Prephenate + NAD+ <=> 3-(4-Hydroxyphenyl)pyruvate + CO2 + NADH + H+ (R01728, EC 1.3.1.12). Catalysed by prephenate dehydrogenase: SUTH_01989.
